Phytoene biosynthesis in Mycobacterium parascrofulaceum ATCC BAA-614

Class: Carotenoid biosynthesis. Proteins placed by automatic annotation (unreviewed entries).

Other members. Genes: HMPREF0591_6081 (D5PIT7)
